MapMan bin: Vesicle trafficking > exocytic trafficking > exocytosis regulation > regulatory protein (SCAMP)
Species: Beta vulgaris
Database: MapMan bin assignment (PLAZA 5.0)
Identifier: 22.5.2.2
Parent bin: Vesicle trafficking > exocytic trafficking > exocytosis regulation

Genes assigned to this bin (4):
EL10Ac5g10779, EL10Ac8g20636, EL10Ac5g11977, EL10Ac9g20675
